Pathway: D-Amino acid metabolism - Nocardia nova
KEGG pathway nno00470
Organism: Nocardia nova (Prokaryotes > Bacteria > Actinomycetota > Nocardia)
The steps and any description are KEGG's general ones. This genome's genes are matched to them by orthology.
Class: Metabolism > Metabolism of other amino acids

Reactions:
- L-Alanine <=> D-Alanine (R00401, EC 5.1.1.1). Catalysed by alanine racemase: alr (NONO_c10100).
- D-Alanine => D-Alanyl-D-alanine. ATP + 2 D-Alanine <=> ADP + Orthophosphate + D-Alanyl-D-alanine (R01150, EC 6.3.2.4). Catalysed by D-alanine-D-alanine ligase: ddl (NONO_c56670).
- D-Glutamine => D-Glutamate. D-Glutamine + H2O <=> D-Glutamate + Ammonia (R01579, EC 3.5.1.2). Catalysed by phosphoribosylformylglycinamidine synthase subunit PurQ / glutaminase: purQ (NONO_c05920).
- D-Glutamate => UDP-N-acetylmuramoyl-L-alanyl-D-glutamate. ATP + UDP-N-acetylmuramoyl-L-alanine + D-Glutamate <=> ADP + Orthophosphate + UDP-N-acetylmuramoyl-L-alanyl-D-glutamate (R02783, EC 6.3.2.9). Catalysed by UDP-N-acetylmuramoylalanine--D-glutamate ligase: murD (NONO_c23660).
- L-Glutamate <=> D-Glutamate (R00260, EC 5.1.1.3). Catalysed by glutamate racemase: NONO_c68700.
- LL-2,6-Diaminoheptanedioate <=> meso-2,6-Diaminoheptanedioate (R02735, EC 5.1.1.7). Catalysed by diaminopimelate epimerase: dapF (NONO_c53890).
- meso-2,6-Diaminoheptanedioate => L-Lysine. meso-2,6-Diaminoheptanedioate <=> L-Lysine + CO2 (R00451, EC 4.1.1.20). Catalysed by diaminopimelate decarboxylase: lysA1 (NONO_c12410), NONO_c31510, NONO_c40650, lysA2 (NONO_c61860), NONO_c66190.
